One subsystem of EMBL GEMs Thermus filiformis ATCC 43280, a genome-scale metabolic model of Thermus filiformis ATCC 43280: 12 reactions and 11 genes.
The model file names no subsystems; reactions are grouped by the subsystem or pathway that their identifiers have in BiGG, VMH, KEGG or MetaCyc, so a group may be only a fragment of its pathway.

1. Acyl Carrier Protein Synthase, EC 3.6.1.-
   CoA + H2O => 2 H+ + Pantetheine 4'-phosphate + Adenosine 3',5'-bisphosphate  (cytosol)
   Genes: WP_038062061.1

2. Futalosine synthase
   Chorismate + H+ + IMP + Phosphoenolpyruvate => CO2 + 2 Phosphate + Pyruvate + Futalosine  (cytosol)
   Genes: WP_038063082.1

3. Futalosine hydrolase, EC 3.2.2.26
   H2O + Futalosine => Hypoxanthine + De-hypoxanthine futalosine  (cytosol)
   Genes: WP_038062976.1

4. Dehypoxanthinylfutalosine cyclase
   2 S-Adenosyl-L-methionine + 2 Flavodoxin reduced + De-hypoxanthine futalosine => 2 5'-Deoxyadenosine + 2 Flavodoxin semi oxidized + 2 L-Methionine + Cyclic de-hypoxanthine futalosine  (cytosol)
   Genes: WP_038064105.1 or WP_045246443.1

5. 1,4-dihydroxy-6-naphthoate synthase
   Cyclic de-hypoxanthine futalosine => 1,4-Dihydroxy-2-naphthoate + D-Glyceraldehyde  (cytosol)
   Genes: WP_038067700.1

6. Hydroxymethylpyrimidine kinase (CTP)
   4-Amino-5-hydroxymethyl-2-methylpyrimidine + CTP => 4-Amino-2-methyl-5-phosphomethylpyrimidine + CDP + H+  (cytosol)
   Genes: WP_038060636.1

7. Hydroxymethylpyrimidine kinase (UTP)
   4-Amino-5-hydroxymethyl-2-methylpyrimidine + UTP => 4-Amino-2-methyl-5-phosphomethylpyrimidine + H+ + UDP  (cytosol)
   Genes: WP_038060636.1

8. Hydroxymethylpyrimidine kinase (GTP)
   4-Amino-5-hydroxymethyl-2-methylpyrimidine + GTP => 4-Amino-2-methyl-5-phosphomethylpyrimidine + GDP + H+  (cytosol)
   Genes: WP_038060636.1

9. Phosphopantothenate-cysteine ligase, EC 6.3.2.5
   D-4'-Phosphopantothenate + CTP + L-Cysteine => N-((R)-4-Phosphopantothenoyl)-L-cysteine + CDP + H+ + Phosphate  (cytosol)
   Genes: WP_045246388.1

10. Oxygen Independent coproporphyrinogen-III oxidase
   2 S-Adenosyl-L-methionine + Coproporphyrinogen III + 2 NADPH + 2 Ferredoxin (oxidized form 4:2) => 2 CO2 + 2 5'-Deoxyadenosine + 2 H+ + 2 L-Methionine + 2 NADP+ + Protoporphyrinogen IX + 2 Ferredoxin (reduced form 4:2)  (cytosol)
   Genes: WP_045246399.1

11. 2C-methyl-D-erythritol 2,4 cyclodiphosphate dehydratase
   2-C-methyl-D-erythritol 2,4-cyclodiphosphate + H+ + Ferredoxin (reduced form 4:2) => 1-hydroxy-2-methyl-2-(E)-butenyl 4-diphosphate + H2O + Ferredoxin (oxidized form 4:2)  (cytosol)
   Genes: WP_082077928.1

12. Protoporphyrinogen oxidase (anaerobic, FAD)
   3 FAD + Protoporphyrinogen IX => 3 FADH2 + Protoporphyrin  (cytosol)
   Genes: WP_038061363.1

Genes: WP_038062061.1, WP_045246399.1, WP_038067700.1, WP_038064105.1, WP_045246443.1, WP_038062976.1, WP_038063082.1, WP_038060636.1, WP_082077928.1, WP_045246388.1, WP_038061363.1

Subsystem: Vitamins and Cofactor Biosynthesis